Pathway: Lysine degradation - Mycolicibacterium grossiae
KEGG pathway mgro00310
Organism: Mycolicibacterium grossiae (Prokaryotes > Bacteria > Actinomycetota > Mycolicibacterium)
Derived from the reference map by orthology, which does not show that the pathway is active here.
Class: Metabolism > Amino acid metabolism

Reactions:
* 5-Aminopentanoate <=> 5-Oxopentanoate. 5-Aminopentanoate + 2-Oxoglutarate <=> 5-Oxopentanoate + L-Glutamate (R02274, EC 2.6.1.48). Catalysed by 4-aminobutyrate aminotransferase / (S)-3-amino-2-methylpropionate transaminase / 5-aminovalerate transaminase: gabT (FZ046_17770).
* 5-Oxopentanoate <=> Glutarate. 5-Oxopentanoate + NAD+ + H2O <=> Glutarate + NADH + H+ (R02401, EC 1.2.1.20). Catalysed by succinate-semialdehyde dehydrogenase / glutarate-semialdehyde dehydrogenase: FZ046_00610, FZ046_07140, FZ046_12240.
* Glutaryl-CoA => Crotonoyl-CoA. Glutaryl-CoA + Electron-transferring flavoprotein <=> Crotonoyl-CoA + Reduced electron-transferring flavoprotein + CO2 (R02488, EC 1.3.8.6). Catalysed by glutaryl-CoA dehydrogenase: FZ046_16890, FZ046_26535.
* Crotonoyl-CoA => (S)-3-Hydroxybutanoyl-CoA. (S)-3-Hydroxybutanoyl-CoA <=> Crotonoyl-CoA + H2O (R03026, EC 4.2.1.17). Catalysed by enoyl-CoA hydratase: FZ046_15515, FZ046_18455, FZ046_23880, FZ046_26590; 3-hydroxyacyl-CoA dehydrogenase / enoyl-CoA hydratase / 3-hydroxybutyryl-CoA epimerase: FZ046_01740.
* (S)-3-Hydroxybutanoyl-CoA <=> Acetoacetyl-CoA. (S)-3-Hydroxybutanoyl-CoA + NAD+ <=> Acetoacetyl-CoA + NADH + H+ (R01975, EC 1.1.1.35). Catalysed by 3-hydroxyacyl-CoA dehydrogenase / enoyl-CoA hydratase / 3-hydroxybutyryl-CoA epimerase: FZ046_01740.
* Acetoacetyl-CoA => Acetyl-CoA. 2 Acetyl-CoA <=> CoA + Acetoacetyl-CoA (R00238, EC 2.3.1.9). Catalysed by acetyl-CoA C-acetyltransferase: FZ046_00555, FZ046_01745, FZ046_02545, FZ046_08020, FZ046_10350, FZ046_15170, FZ046_15200, FZ046_20000, FZ046_24170, FZ046_24995, FZ046_26570.
* L-2-Aminoadipate 6-semialdehyde <=> L-2-Aminoadipate (R13037). Catalysed by L-aminoadipate-semialdehyde dehydrogenase: FZ046_12905.
* Enzyme N6-(dihydrolipoyl)lysine => Enzyme N6-(lipoyl)lysine. Enzyme N6-(dihydrolipoyl)lysine + NAD+ <=> Enzyme N6-(lipoyl)lysine + NADH + H+ (R07618, EC 1.8.1.4). Catalysed by dihydrolipoyl dehydrogenase: lpdA (FZ046_09495).
* 5-Aminopentanal => 5-Aminopentanoate. 5-Aminopentanal + NAD+ + H2O <=> 5-Aminopentanoate + NADH + H+ (R12215, EC 1.2.1.19). Catalysed by aminobutyraldehyde dehydrogenase: FZ046_24400.
* 4-Trimethylammoniobutanal => 4-Trimethylammoniobutanoate. 4-Trimethylammoniobutanal + NAD+ + H2O <=> 4-Trimethylammoniobutanoate + NADH + H+ (R03283, EC 1.2.1.3). Catalysed by aldehyde dehydrogenase (NAD+): FZ046_02225, FZ046_05590, FZ046_07960, FZ046_10785, FZ046_12870, FZ046_24185.

Compounds on the reference map, across all species:
Acetyl-CoA; 2-Oxoglutarate; Glycine; Succinate; L-Lysine; Thiamin diphosphate; Butanoyl-CoA; Acetoacetate; 2-Oxoadipate; Acetoacetyl-CoA; L-Pipecolate; 5-Aminopentanoate; N6-(L-1,3-Dicarboxypropyl)-L-lysine; (S)-2,3,4,5-Tetrahydropyridine-2-carboxylate; Carnitine; Glutarate; Glutaryl-CoA; D-Lysine; Crotonoyl-CoA; L-2-Aminoadipate; 5-Aminopentanamide; (R)-2-Hydroxyglutarate; (3S)-3,6-Diaminohexanoate; (S)-3-Hydroxybutanoyl-CoA; 4-Trimethylammoniobutanal; 4-Trimethylammoniobutanoate; (3S,5S)-3,5-Diaminohexanoate; Procollagen 5-hydroxy-L-lysine; (3S)-3-Hydroxy-N6,N6,N6-trimethyl-L-lysine; Cadaverine; Protein lysine; N6-Acetyl-L-lysine; 5-Acetamidopentanoate; (S)-2-Hydroxyglutarate; 6-Amino-2-oxohexanoate; 5-Oxopentanoate; 5-Phosphooxy-L-lysine; (S)-5-Amino-3-oxohexanoic acid; N6,N6,N6-Trimethyl-L-lysine; D-Lysopine; L-2-Aminoadipate 6-semialdehyde; Delta1-Piperideine-2-carboxylate; 5-(D-Galactosyloxy)-L-lysine-procollagen; (2R,5S)-2,5-Diaminohexanoate; L-3-Aminobutyryl-CoA; Protein N6-methyl-L-lysine; Protein N6,N6-dimethyl-L-lysine; Protein N6,N6,N6-trimethyl-L-lysine; 6-Acetamido-2-oxohexanoate; 2-Amino-5-oxohexanoate; [Dihydrolipoyllysine-residue succinyltransferase] S-glutaryldihydrolipoyllysine; 5-Aminopentanal; Enzyme N6-(lipoyl)lysine; Enzyme N6-(dihydrolipoyl)lysine; L-Hydroxylysine; 4-Carboxy-1-hydroxybutyryl-ThPP

Related pathways:
* Citrate cycle (TCA cycle); Lysine biosynthesis; Biotin metabolism
